Pyruvate metabolism - Flavonifractor plautii
KEGG pathway fpla00620
Organism: Flavonifractor plautii (Prokaryotes > Bacteria > Clostridia > Flavonifractor)
Derived from the reference map by orthology, which does not show that the pathway is active here.
Class: Metabolism > Carbohydrate metabolism

## Pyruvate oxidation, pyruvate => acetyl-CoA (module M00307, complete in this genome)
1. Pyruvate + Thiamin diphosphate => 2-(alpha-Hydroxyethyl)thiamine diphosphate. Reaction R00014. No gene is listed for this step.
2. 2-(alpha-Hydroxyethyl)thiamine diphosphate + Enzyme N6-(lipoyl)lysine => [Dihydrolipoyllysine-residue acetyltransferase] S-acetyldihydrolipoyllysine + Thiamin diphosphate. Reaction R03270. No gene is listed for this step.
3. [Dihydrolipoyllysine-residue acetyltransferase] S-acetyldihydrolipoyllysine <=> Acetyl-CoA + Enzyme N6-(dihydrolipoyl)lysine. Acetyl-CoA + Enzyme N6-(dihydrolipoyl)lysine <=> CoA + [Dihydrolipoyllysine-residue acetyltransferase] S-acetyldihydrolipoyllysine (R02569, EC 2.3.1.12). Catalysed by pyruvate dehydrogenase E2 component (dihydrolipoyllysine-residue acetyltransferase): A4U99_13655, A4U99_06845.
  Alternative to steps 1-3: Pyruvate => Acetyl-CoA. Pyruvate + CoA + NAD+ <=> Acetyl-CoA + CO2 + NADH + H+ (R00209, EC 1.2.1.104). Catalysed by dihydrolipoyl dehydrogenase: A4U99_15015, A4U99_13640, A4U99_06850; pyruvate dehydrogenase E2 component (dihydrolipoyllysine-residue acetyltransferase): A4U99_13655, A4U99_06845. Alternatively: 2 Reduced ferredoxin + Acetyl-CoA + CO2 + 2 H+ <=> 2 Oxidized ferredoxin + Pyruvate + CoA (R01196, EC 1.2.7.1, 1.2.7.11). Catalysed by 2-oxoglutarate/2-oxoacid ferredoxin oxidoreductase subunit alpha: A4U99_05890; 2-oxoglutarate/2-oxoacid ferredoxin oxidoreductase subunit beta: A4U99_05885; pyruvate-ferredoxin/flavodoxin oxidoreductase: A4U99_17605. Alternatively: Pyruvate + CoA + Oxidized flavodoxin <=> Acetyl-CoA + CO2 + Reduced flavodoxin (R10866, EC 1.2.8.1). Catalysed by pyruvate-ferredoxin/flavodoxin oxidoreductase: A4U99_17605.
4. Enzyme N6-(dihydrolipoyl)lysine <=> Enzyme N6-(lipoyl)lysine. Enzyme N6-(dihydrolipoyl)lysine + NAD+ <=> Enzyme N6-(lipoyl)lysine + NADH + H+ (R07618, EC 1.8.1.4). Catalysed by dihydrolipoyl dehydrogenase: A4U99_15015, A4U99_13640, A4U99_06850.

## Phosphate acetyltransferase-acetate kinase pathway, acetyl-CoA => acetate (module M00579, complete in this genome)
1. Acetyl-CoA <=> Acetyl phosphate. Acetyl-CoA + Orthophosphate <=> CoA + Acetyl phosphate (R00230, EC 2.3.1.8). Catalysed by phosphate acetyltransferase: A4U99_00030; putative phosphotransacetylase: A4U99_13275, A4U99_10765, A4U99_02280.
2. Acetyl phosphate <=> Acetate. ATP + Acetate <=> ADP + Acetyl phosphate (R00315, EC 2.7.2.1). Catalysed by acetate kinase: A4U99_04005.

## Further reactions
  Pyruvate <=> Phosphoenolpyruvate. ATP + Pyruvate + Orthophosphate <=> AMP + Phosphoenolpyruvate + Diphosphate (R00206, EC 2.7.9.1). Catalysed by pyruvate, orthophosphate dikinase: A4U99_00820.
  Phosphoenolpyruvate => Pyruvate. ATP + Pyruvate <=> ADP + Phosphoenolpyruvate (R00200, EC 2.7.1.40). Catalysed by pyruvate kinase: A4U99_02215.
  Acetyl-CoA => Acetoacetyl-CoA. 2 Acetyl-CoA <=> CoA + Acetoacetyl-CoA (R00238, EC 2.3.1.9). Catalysed by acetyl-CoA C-acetyltransferase: A4U99_00290, A4U99_00665, A4U99_15895.
  (S)-Malate <=> Pyruvate. (S)-Malate + NAD+ <=> Pyruvate + CO2 + NADH + H+ (R00214, EC 1.1.1.38). Catalysed by malate dehydrogenase (oxaloacetate-decarboxylating): A4U99_15580, A4U99_00660.
  Pyruvate => Oxaloacetate. ATP + Pyruvate + HCO3- <=> ADP + Orthophosphate + Oxaloacetate (R00344, EC 6.4.1.1). Catalysed by pyruvate carboxylase: A4U99_05065.
  Acetate <=> Acetyl-CoA. Succinyl-CoA + Acetate <=> Acetyl-CoA + Succinate (R10343, EC 2.8.3.18). Catalysed by succinyl-CoA:acetate CoA-transferase: A4U99_07485, A4U99_00670.
  Acetyl-CoA => Malonyl-CoA. ATP + Acetyl-CoA + HCO3- <=> ADP + Orthophosphate + Malonyl-CoA (R00742, EC 6.4.1.2). Catalysed by acetyl-CoA carboxylase, biotin carboxylase subunit: A4U99_11845; acetyl-CoA carboxylase carboxyl transferase subunit alpha: A4U99_11855; acetyl-CoA carboxylase carboxyl transferase subunit beta: A4U99_11850; acetyl-CoA carboxylase biotin carboxyl carrier protein: A4U99_11840.
  Acetyl-CoA <=> Acetate. Acetyl-CoA + Propanoate <=> Acetate + Propanoyl-CoA (R00928, EC 2.8.3.1). Catalysed by propionate CoA-transferase: A4U99_15180, A4U99_15640, A4U99_15685, A4U99_17355.
  Acetyl-CoA => alpha-Isopropylmalate. alpha-Isopropylmalate + CoA <=> Acetyl-CoA + 3-Methyl-2-oxobutanoic acid + H2O (R01213, EC 2.3.3.13). Catalysed by 2-isopropylmalate synthase: A4U99_08155.
  Phosphoenolpyruvate => Pyruvate. Nucleoside triphosphate + Pyruvate <=> NDP + Phosphoenolpyruvate (R02320, EC 2.7.1.40). Catalysed by pyruvate kinase: A4U99_02215.
  Oxaloacetate <=> Phosphoenolpyruvate. GTP + Oxaloacetate <=> GDP + Phosphoenolpyruvate + CO2 (R00431, EC 4.1.1.32). Catalysed by phosphoenolpyruvate carboxykinase (GTP): A4U99_09820.
  Oxaloacetate <=> Phosphoenolpyruvate. ITP + Oxaloacetate <=> IDP + Phosphoenolpyruvate + CO2 (R00726, EC 4.1.1.32). Catalysed by phosphoenolpyruvate carboxykinase (GTP): A4U99_09820.
  Oxaloacetate => Pyruvate. Oxaloacetate + 2 Sodium cation <=> Pyruvate + CO2 + 2 Sodium cation (R12212, EC 7.2.4.2). Catalysed by carboxybiotin decarboxylase: A4U99_07500.
  (S)-Malate <=> Fumarate. (S)-Malate <=> Fumarate + H2O (R01082, EC 4.2.1.2). Catalysed by fumarate hydratase subunit alpha: A4U99_00645; fumarate hydratase subunit beta: A4U99_00650; fumarate hydratase, class II: A4U99_15585, A4U99_00655.
  (S)-Lactate <=> Pyruvate. (S)-Lactate + NAD+ <=> Pyruvate + NADH + H+ (R00703, EC 1.1.1.27). Catalysed by L-lactate dehydrogenase: A4U99_11180.
  Acetaldehyde <=> Acetyl-CoA. Acetaldehyde + CoA + NAD+ <=> Acetyl-CoA + NADH + H+ (R00228, EC 1.2.1.10). Catalysed by acetaldehyde dehydrogenase (acetylating): A4U99_13295, A4U99_02265; acetaldehyde dehydrogenase: A4U99_15555.
  Acetaldehyde <=> Acetate. Acetaldehyde + NAD+ + H2O <=> Acetate + NADH + H+ (R00710, EC 1.2.1.3). Catalysed by aldehyde dehydrogenase (NAD+): A4U99_05100.
  (R)-S-Lactoylglutathione => (R)-Lactate. (R)-S-Lactoylglutathione + H2O <=> Glutathione + (R)-Lactate (R01736, EC 3.1.2.6). Catalysed by hydroxyacylglutathione hydrolase: A4U99_00510, A4U99_17675.
  (R)-S-Lactoylglutathione <=> Methylglyoxal. (R)-S-Lactoylglutathione <=> Glutathione + Methylglyoxal (R02530, EC 4.4.1.5). Catalysed by lactoylglutathione lyase: A4U99_02190, A4U99_17810.

## Modules complete in this genome
  Phosphate acetyltransferase-acetate kinase pathway, acetyl-CoA => acetate (M00579)
  Pyruvate oxidation, pyruvate => acetyl-CoA (M00307)
